Carbohydrate metabolism > nucleotide sugar biosynthesis > UDP-D-glucuronic acid biosynthesis
Lotus japonicus, MapMan bin assignment (MapMan store resource 543)

Identifier: 3.13.3
Parent bin: Carbohydrate metabolism > nucleotide sugar biosynthesis
Child terms with annotated genes: Carbohydrate metabolism > nucleotide sugar biosynthesis > UDP-D-glucuronic acid biosynthesis > UDP-D-glucose 6-dehydrogenase (4); Carbohydrate metabolism > nucleotide sugar biosynthesis > UDP-D-glucuronic acid biosynthesis > myo-inositol oxidation pathway (MIOP) (6)

Carbohydrate metabolism > nucleotide sugar biosynthesis > UDP-D-glucuronic acid biosynthesis > UDP-D-glucose 6-dehydrogenase (4):
lotjagi1g1v0509800 lotjagi2g1v0265300 lotjagi2g1v0296100 lotjagi4g1v0088200

Carbohydrate metabolism > nucleotide sugar biosynthesis > UDP-D-glucuronic acid biosynthesis > myo-inositol oxidation pathway (MIOP) (6):
- lotjagi4g1v0443000
- lotjagi2g1v0228100
- lotjagi1g1v0267500
- lotjagi3g1v0372900
- lotjagi2g1v0239500
- lotjagi2g1v0228200
